DUMP biosynthesis in Desulfuromusa kysingii

Class: Pyrimidine metabolism. Proteins placed by automatic annotation (unreviewed entries).

Sub-pathway: dUMP from dCTP
Step 1 of 1: dCTP deaminase (dUMP-forming) (EC 3.5.4.30). Genes: dcd (SAMN05660420_02316, A0A1H4BWQ8)
  dCTP + 2 H2O = dUMP + NH4(+) + diphosphate [RHEA:19205]

Sub-pathway: dUMP from dCTP (dUTP route)
Step 2 of 2: dUTP diphosphatase (EC 3.6.1.23). Genes: dut (SAMN05660420_02783, A0A1H4D2E4)
  dUTP + H2O = dUMP + diphosphate + H(+) [RHEA:10248]
